A KEGG organism pathway
Organism: Chondrus crispus (carragheen) (Eukaryotes > Plants > Red algae > Florideophyceae)
Derived from the reference map by orthology, which does not show that the pathway is active here.
Only part of this genome's gene assignments is listed here.

Genes:
  CHC_T00007258001: hypothetical protein [K02209; EC 5.6.2.3]
  CHC_T00010294001: DNA replication licensing factor mcm7 [K02210; EC 5.6.2.3]
  CHC_T00008506001: DNA replication licensing factor MCM4 [K02212; EC 5.6.2.3]
  CHC_T00010052001: DNA polymerase alpha catalytic subunit [K02320; EC 2.7.7.7]
  CHC_T00003762001: hypothetical protein [K02324; EC 2.7.7.7]
  CHC_T00002866001: hypothetical protein [K02325; EC 2.7.7.7]
  CHC_T00007205001: hypothetical protein [K02327; EC 2.7.7.7]
  CHC_T00008124001: hypothetical protein [K02328]
  CHC_T00010150001: DNA polymerase type I with a mitochondrial signal peptide [K02335; EC 2.7.7.7]
  CHC_T00001941001: hypothetical protein [K02540; EC 5.6.2.3]
  CHC_T00001921001: hypothetical protein [K02541; EC 5.6.2.3]
  CHC_T00009274001: DNA replication licensing factor MCM6 [K02542; EC 5.6.2.3]
  CHC_T00000595001: hypothetical protein [K02684; EC 2.7.7.102]
  CHC_T00003815001: hypothetical protein [K03469; EC 3.1.26.4]
  CHC_T00000005001: hypothetical protein [K04799; EC 3.1.-.-]
  CHC_T00010334001: Replication factor-a protein 1 Rpa1 [K07466]
  CHC_T00007752001: hypothetical protein [K10742; EC 5.6.2.3, 3.1.-.-]
  CHC_T00010250001: DNA Ligase I [K10747; EC 6.5.1.1, 6.5.1.6, 6.5.1.7]
  CHC_T00001637001: hypothetical protein [K10755]
  CHC_T00005835001: hypothetical protein [K10755]
  CHC_T00003399001: hypothetical protein [K10756]
  CHC_T00005398001: hypothetical protein [K10756]

The pathway described above: DNA replication - Chondrus crispus (carragheen)
KEGG pathway ccp03030
Class: Genetic Information Processing > Replication and repair

A complex network of interacting proteins and enzymes is required for DNA replication. Generally, DNA replication follows a multistep enzymatic pathway. At the DNA replication fork, a DNA helicase (DnaB or MCM complex) precedes the DNA synthetic machinery and unwinds the duplex parental DNA in cooperation with the SSB or RPA. On the leading strand, replication occurs continuously in a 5 to 3 direction, whereas on the lagging strand, DNA replication occurs discontinuously by synthesis and joining of short Okazaki fragments. In prokaryotes, the leading strand replication apparatus consists of a DNA polymerase (pol III core), a sliding clamp (beta), and a clamp loader (gamma delta complex). The DNA primase (DnaG) is needed to form RNA primers. Normally, during replication of the lagging-strand DNA template, an RNA primer is removed either by an RNase H or by the 5 to 3 exonuclease activity of DNA pol I, and the DNA ligase joins the Okazaki fragments. In eukaryotes, three DNA polymerases (alpha, delta, and epsilon) have been identified. DNA primase forms a permanent complex with DNA polymerase alpha. PCNA and RFC function as a clamp and a clamp loader. FEN 1 and RNase H1 remove the RNA from the Okazaki fragments and DNA ligase I joins the DNA.
